# Corynebacterium marquesiae HZJH01

Carbohydrate-active enzymes of this genome, by CAZy family (locus or protein name [GenBank protein]).
Taxonomy ID: 2913503
Lineage: cellular organisms; Bacteria; Bacillati; Actinomycetota; Actinomycetes; Mycobacteriales; Corynebacteriaceae; Corynebacterium
Glycoside Hydrolases (GH) in 17 proteins; GlycosylTransferases (GT) in 30 proteins; Carbohydrate Esterases (CE) in 4 proteins; Carbohydrate-Binding Modules (CBM) in 2 proteins

GH3
  ACT4F6_11005 [YAB20134.1]
GH13
  ACT4F6_02635 [YAB20775.1]
  ACT4F6_05250 [YAB21264.1]
GH25
  ACT4F6_04260 [YAB21079.1]
  ACT4F6_05290 [YAB21272.1]
GH32
  ACT4F6_04795 [YAB21177.1]
  ACT4F6_06710 (fragment) [YAB19334.1]
GH76
  ACT4F6_10705 [YAB20075.1]
GH77
  ACT4F6_08960 (MalQ) [YAB19756.1]
GH184
  ACT4F6_04225 [YAB21072.1]
GHnc
  ACT4F6_03425 [YAB20917.1]
  ACT4F6_03505 [YAB20932.1]
  ACT4F6_04295 [YAB21086.1]
  ACT4F6_07495 (fragment) [YAB19479.1]
  ACT4F6_03805 [YAB20990.1]
GT2
  ACT4F6_02930 [YAB20830.1]
  ACT4F6_08710 (fragment) [YAB19708.1]
  ACT4F6_06155 [YAB19234.1]
  ACT4F6_11140 [YAB20161.1]
  ACT4F6_08725 [YAB19711.1]
  ACT4F6_00665 (Glft1) [YAB20417.1]
GT4
  ACT4F6_06960 [YAB19381.1]
  ACT4F6_01310 (MshA) [YAB20532.1]
  ACT4F6_11040 [YAB20141.1]
  ACT4F6_04800 (GlgA) [YAB21178.1]
  ACT4F6_08305 [YAB19631.1]
  ACT4F6_08730 [YAB19712.1]
  ACT4F6_01560 [YAB20581.1]
GT20
  ACT4F6_10200 [YAB19974.1]
GT28
  ACT4F6_08190 (MurG) [YAB19610.1]
GT35
  ACT4F6_07875 [YAB19553.1]
GT39
  ACT4F6_03770 [YAB20983.1]
GT51
  ACT4F6_00995 [YAB20471.1]
  ACT4F6_11475 [YAB20224.1]
GT53
  ACT4F6_00620 [YAB20409.1]
GT81
  ACT4F6_04755 [YAB21171.1]
GT85
  ACT4F6_00625 [YAB20410.1]
GT87
  ACT4F6_08285 (fragment) [YAB19627.1]
  ACT4F6_05430 [YAB21298.1]
  ACT4F6_10560 [YAB20046.1]
GT89
  ACT4F6_11125 [YAB20158.1]
GT119
  ACT4F6_08195 [YAB19611.1]
  ACT4F6_00185 [YAB20328.1]
GTnc
  ACT4F6_08740 [YAB19714.1]
  ACT4F6_07055 [YAB19393.1]
CE1
  ACT4F6_11120 [YAB20157.1]
CE4
  ACT4F6_00090 [YAB20311.1]
CE14
  ACT4F6_04680 [YAB21158.1]
  ACT4F6_04445 (McA) [YAB21114.1]
CBM48+GH13
  ACT4F6_05245 (GlgB) [YAB21263.1]
  ACT4F6_08005 (GlgX) [YAB19576.1]